Oxidative phosphorylation in Pseudobdellovibrio exovorus JSS

Class: Energy metabolism. Proteins placed by automatic annotation (unreviewed entries).

Member: cytochrome-c oxidase (EC 7.1.1.9). Genes: A11Q_1223 (M4VQK3)
  4 Fe(II)-[cytochrome c] + O2 + 8 H(+)(in) = 4 Fe(III)-[cytochrome c] + 2 H2O + 4 H(+)(out) [RHEA:11436]
